7,8-dihydroneopterin triphosphate biosynthesis in Nothocercus nigrocapillus

Class: Cofactor biosynthesis. Proteins placed by automatic annotation (unreviewed entries).

Sub-pathway: 7,8-dihydroneopterin triphosphate from GTP
Step 1 of 1: GTP cyclohydrolase I (EC 3.5.4.16). Genes: Gch1 (NOTNIG_R06363, A0A851T6T5)
  GTP + H2O = 7,8-dihydroneopterin 3'-triphosphate + formate + H(+) [RHEA:17473]
